# VEZT
Organism: Homo sapiens
Evidence: text mining, prediction, high-throughput screens or automatic expansion of pathway diagrams; not curated as such by hand
Identifier: Q9HBM0
Protein name: Vezatin

Text-mined or predicted regulation:
- Transcription factors without a cited paper, each regulates transcription of VEZT: BACH1, MAFB, THAP11 [ReMap, DoRothEA confidence D]; CEBPA, CTCF, EGR1, ETS1, FOXA1, GATA2, STAT1, TFAP2C [PAZAR, DoRothEA confidence D]; FOS [HOCOMOCO, PAZAR, DoRothEA confidence C]; RAD21, SIX5 [ENCODE-proximal]